Organism: Digitaria exilis
Source: MapMan bin assignment (PLAZA 5.0)

Polypeptide (2):
Dexi1B01G0006830, Dexi1A01G0007110

Receptor (2):
Dexi3A01G0036410, Dexi3B01G0038340

MapMan bin: Phytohormone action > signalling peptides > NCRP (non-cysteine-rich-peptide) category > PIP/PIPL-peptide activity
Identifier: 11.10.1.1
Parent bin: Phytohormone action > signalling peptides > NCRP (non-cysteine-rich-peptide) category
Child terms with annotated genes: Phytohormone action > signalling peptides > NCRP (non-cysteine-rich-peptide) category > PIP/PIPL-peptide activity > PIP/PIPL-precursor polypeptide (2); Phytohormone action > signalling peptides > NCRP (non-cysteine-rich-peptide) category > PIP/PIPL-peptide activity > PIP/PIPL peptide receptor (RLK7) (2)
